Signaling by NOTCH3

Organism: Xenopus tropicalis
Source: Reactome R-XTR-9012852; GO: Notch signaling pathway (GO:0007219)

Inferred computationally, by protein orthology, from the curated human pathway; names of forms and residue numbers follow that pathway's proteins.

Part of: Signaling by NOTCH
Contains the pathways:
- NOTCH3 Activation and Transmission of Signal to the Nucleus

References, PMID: 11466430, 25080992, 10880446, 18758477, 11925448, 21890822, 11182080, 11438922, 14595837, 22030550, 21349854, 21508258, 18339869, 25164209, 16778208, 11891328, 16508304

Genes (sub-pathways included) (13): aph1a, egf, egfr, ncstn, notch1, psen1, psen2, psenen, rps27a, uba52, ubc, wwp2, ybx1